Regulon: Tp_un0674_001 targets
Species: Thellungiella parvula
Database: PlantRegMap
Method: promoter scan with the factor's binding motif, no further support

Genes with the motif in their promoter (58):
Tp5g06020 Tp6g00750 Tp4g23800 Tp3g19420 Tp7g13310 Tp2g11270 Tp3g14940 Tp3g16110 Tp1g09710 Tp7g24030 Tp7g01260 Tp6g34460 Tp6g04120 Tp1g01620 Tp5g33610 Tp7g36230 Tp5g01130 Tp1g33520 Tp2g00200 Tp4g20730 Tp7g02280 Tp5g07710 Tp5g24460 Tp3g00650 Tp6g06980
Tp2g27610 Tp1g09700 Tp2g30420 Tp2g21970 Tp6g11150 Tp4g12470 Tp1g17180 Tp7g34350 Tp2g13900 Tp6g15580 Tp6g00450 Tp7g24740 Tp6g19820 Tp2g29100 Tp5g28250 Tp2g17910 Tp2g16210 Tp1g19670 Tp3g04060 Tp3g31620 Tp6g12780 Tp5g34400 Tp4g23170 Tp4g24030 Tp7g24540
Tp3g09400 Tp7g14340 Tp5g02290 Tp3g10960 Tp3g29760 Tp7g05600 Tp3g14930 Tp3g08160
